A KEGG organism pathway
Organism: Cylindrospermopsis curvispora (Prokaryotes > Bacteria > Cyanobacteriota > Raphidiopsis)
The steps and any description are KEGG's general ones. This genome's genes are matched to them by orthology.
Only part of this genome's gene assignments is listed here.

Reactions
di-trans,poly-cis-Undecaprenyl diphosphate => di-trans,poly-cis-Undecaprenyl phosphate. di-trans,poly-cis-Undecaprenyl diphosphate + H2O <=> di-trans,poly-cis-Undecaprenyl phosphate + Orthophosphate (R05627, EC 3.6.1.27). Catalysed by undecaprenyl-diphosphatase: IAR63_14255.
UDP-N-acetyl-D-glucosamine + di-trans,poly-cis-Undecaprenyl phosphate => N-Acetyl-alpha-D-glucosaminyl-diphospho-ditrans,octacis-undecaprenol. UDP-N-acetyl-D-glucosamine + di-trans,poly-cis-Undecaprenyl phosphate <=> N-Acetyl-alpha-D-glucosaminyl-diphospho-ditrans,octacis-undecaprenol + UMP (R12859, EC 2.7.8.33). Catalysed by UDP-GlcNAc:undecaprenyl-phosphate/decaprenyl-phosphate GlcNAc-1-phosphate transferase: IAR63_04895.
N-Acetyl-alpha-D-glucosaminyl-diphospho-ditrans,octacis-undecaprenol + UDP-N-acetyl-D-mannosamine => N-Acetyl-beta-D-mannosaminyl-(1->4)-N-acetyl-alpha-D-glucosaminyl-diphospho-ditrans,octacis-undecaprenol. UDP-N-acetyl-D-mannosamine + N-Acetyl-alpha-D-glucosaminyl-diphospho-ditrans,octacis-undecaprenol <=> N-Acetyl-beta-D-mannosaminyl-(1->4)-N-acetyl-alpha-D-glucosaminyl-diphospho-ditrans,octacis-undecaprenol + UDP (R06129, EC 2.4.1.187). Catalysed by N-acetylglucosaminyldiphosphoundecaprenol N-acetyl-beta-D-mannosaminyltransferase: IAR63_16050.

This pathway is Teichoic acid biosynthesis - Cylindrospermopsis curvispora.
KEGG pathway ccur00552
Class: Metabolism > Glycan biosynthesis and metabolism

Teichoic acids (TAs) are a class of cell surface glycopolymers found in the cell wall of Gram-positive bacteria. They are anionic polymers consisting of glycerol phosphate (GroP) or ribitol phosphate (RboP) repeat units linked by phosphodiester bonds. There are two types of teichoic acids: wall teichoic acid (WTA), which is attached to peptidoglycan by a disaccharide linkage unit, and lipoteichoic acid (LTA), which is attached to the plasma membrane by the Glc-DAG anchor. The repat units of both WTA and LTA may further be modified by glycosyl residues and/or D-alanine esters, generating structural variations.
